Pathway: Lysosome - Syngnathus scovelli (Gulf pipefish)
KEGG pathway sscv04142
Organism: Syngnathus scovelli (Gulf pipefish) (Eukaryotes > Animals > Fishes > other Teleostei)
Genes are placed on KEGG's reference pathway by orthology. The organism may not use every step.
Class: Cellular Processes > Transport and catabolism

Lysosomes are membrane-delimited organelles in animal cells serving as the cell's main digestive compartment to which all sorts of macromolecules are delivered for degradation. They contain more than 40 hydrolases in an acidic environment (pH of about 5). After synthesis in the ER, lysosomal enzymes are decorated with mannose-6-phosphate residues, which are recognized by mannose-6-phosphate receptors in the trans-Golgi network. They are packaged into clathrin-coated vesicles and are transported to late endosomes. Substances for digestion are acquired by the lysosomes via a series of processes including endocytosis, phagocytosis, and autophagy.

Genes:
pikfyve (125974095): 1-phosphatidylinositol 3-phosphate 5-kinase isoform X1 [K00921; EC 2.7.1.150]
lipf (125991708): gastric triacylglycerol lipase [K01052; EC 3.1.1.13]
125975240: lysosomal thioesterase PPT2-A-like [K01074; EC 3.1.2.22]
ppt1 (125987153): palmitoyl-protein thioesterase 1 [K01074; EC 3.1.2.22]
ppt2b (125987532): lysosomal thioesterase PPT2 [K01074; EC 3.1.2.22]
nagpa (125974731): N-acetylglucosamine-1-phosphodiester alpha-N-acetylglucosaminidase [K01125; EC 3.1.4.45]
galns (125967321): N-acetylgalactosamine-6-sulfatase isoform X1 [K01132; EC 3.1.6.4]
arsa (125971034): arylsulfatase A [K01134; EC 3.1.6.8]
arsb (125979288): arylsulfatase B isoform X1 [K01135; EC 3.1.6.12]
ids (125981373): iduronate 2-sulfatase [K01136; EC 3.1.6.13]
gnsb (125980009): glucosamine (N-acetyl)-6-sulfatase (Sanfilippo disease IIID), b [K01137; EC 3.1.6.14]
gnsa (125991952): N-acetylglucosamine-6-sulfatase isoform X1 [K01137; EC 3.1.6.14]
dnase2b (125969636): deoxyribonuclease-2-beta [K01158; EC 3.1.22.1]
125975154: deoxyribonuclease-2-alpha-like isoform X1 [K01158; EC 3.1.22.1]
neu1 (125986602): sialidase-1 [K01186; EC 3.2.1.18]
gla (125987099): alpha-galactosidase A [K01189; EC 3.2.1.22]
manba (125981276): beta-mannosidase isoform X1 [K01192; EC 3.2.1.25]
gusb (125982309): beta-glucuronidase [K01195; EC 3.2.1.31]
hyal4 (125970285): hyaluronidase-4 isoform X1 [K01197; EC 3.2.1.35]
hyal6 (125970291): hyaluronoglucosaminidase 6 [K01197; EC 3.2.1.35]
125970292: hyaluronidase-2-like isoform X1 [K01197; EC 3.2.1.35]
125970309: hyaluronidase-5-like [K01197; EC 3.2.1.35]
125977111: hyaluronidase-2-like [K01197; EC 3.2.1.35]
125977792: hyaluronidase-2 isoform X1 [K01197; EC 3.2.1.35]
hyal1 (125977794): hyaluronidase-1 [K01197; EC 3.2.1.35]
si:dkey-72l14.3 (125989041): glyco_hydro_56 domain-containing protein [K01197; EC 3.2.1.35]
gba1 (125975318): lysosomal acid glucosylceramidase [K01201; EC 3.2.1.45]
galcb (125983232): galactocerebrosidase [K01202; EC 3.2.1.46]
naga (125990555): alpha-N-acetylgalactosaminidase [K01204; EC 3.2.1.49]
naglu (125991784): alpha-N-acetylglucosaminidase [K01205; EC 3.2.1.50]
fuca2 (125981026): plasma alpha-L-fucosidase [K01206; EC 3.2.1.51]
125987233: tissue alpha-L-fucosidase-like [K01206; EC 3.2.1.51]
idua (125993758): alpha-L-iduronidase isoform X1 [K01217; EC 3.2.1.76]
ctsc (125972249): dipeptidyl peptidase 1 [K01275; EC 3.4.14.1]
tpp1 (125980400): tripeptidyl-peptidase 1 [K01279; EC 3.4.14.9]
ctsba (125967209): cathepsin B [K01363; EC 3.4.22.1]
ctsl.1 (125981354): cathepsin L.1 [K01365; EC 3.4.22.15]
ctsla (125994113): cathepsin La [K01365; EC 3.4.22.15]
ctss2.1 (125974678): cathepsin S, ortholog2, tandem duplicate 1 [K01368; EC 3.4.22.27]
125987263: cathepsin K-like [K01368; EC 3.4.22.27]
lgmn (125981030): legumain [K01369; EC 3.4.22.34]
ctsk (125974680): cathepsin K [K01371; EC 3.4.22.38]
ctsf (125990754): cathepsin F [K01373; EC 3.4.22.41]
ctso (125987171): cathepsin O isoform X1 [K01374; EC 3.4.22.42]
ctsd (125967088): cathepsin D [K01379; EC 3.4.23.5]
napsa (125983148): napsin-A [K01379; EC 3.4.23.5]
nots (125991976): nothepsin [K01382; EC 3.4.23.34]
aga (125991172): N(4)-(beta-N-acetylglucosaminyl)-L-asparaginase isoform X1 [K01444; EC 3.5.1.26]
sgsh (125968605): N-sulphoglucosamine sulphohydrolase [K01565; EC 3.10.1.1]
atp6v1h (125985540): V-type proton ATPase subunit H isoform X1 [K02144]
125981818: V-type proton ATPase catalytic subunit A-like [K02145; EC 7.1.2.2]
atp6v1ab (125985738): V-type proton ATPase catalytic subunit A isoform X1 [K02145; EC 7.1.2.2]
125967482: V-type proton ATPase subunit d 1 [K02146]
125985220: V-type proton ATPase subunit d 1-like isoform X1 [K02146]
atp6v1b2a (125978491): V-type proton ATPase subunit B, kidney isoform [K02147]
125974924: V-type proton ATPase subunit C 1-A-like [K02148]
atp6v1c2 (125980715): V-type proton ATPase subunit C 1-B isoform X1 [K02148]
125986912: V-type proton ATPase subunit C 1-A isoform X1 [K02148]
atp6v1d (125990231): V-type proton ATPase subunit D [K02149]
atp6v1e1a (125971204): V-type proton ATPase subunit E 1a isoform X1 [K02150]
atp6v1e1b (125992507): V-type proton ATPase subunit E 1 [K02150]
atp6v1f (125992464): V-type proton ATPase subunit F [K02151]
atp6v1g1 (125979509): V-type proton ATPase subunit G 1 [K02152]
atp6v0e2 (125969024): ATPase H+ transporting V0 subunit e2 [K02153]
atp6v0e1 (125989748): V-type proton ATPase subunit e 1 [K02153]
atp6v0a2a (125980045): V-type proton ATPase 116 kDa subunit a 2 isoform X1 [K02154]
atp6v0a1a (125983816): V-type proton ATPase 116 kDa subunit a isoform X1 [K02154]
tcirg1b (125985397): V-type proton ATPase 116 kDa subunit a 3-like [K02154]
atp6v0a1b (125991071): V-type proton ATPase 116 kDa subunit a isoform X1 [K02154]
atp6v0a2b (125994443): V-type proton ATPase 116 kDa subunit a [K02154]
atp6v0ca (125983688): ATPase H+ transporting V0 subunit ca [K02155]
atp6v0cb (125991327): ATPase H+ transporting V0 subunit cb [K02155]
atp6v0b (125985031): V-type proton ATPase 21 kDa proteolipid subunit [K03661]
atp6ap1a (125987936): ATPase H+ transporting accessory protein 1a [K03662]
125989201: V-type proton ATPase subunit S1b isoform X1 [K03662]
lamtor3 (125981189): ragulator complex protein LAMTOR3 [K04370]
clta (125969202): clathrin light chain A isoform X1 [K04644]
cltb (125977162): clathrin light chain B [K04645]
125972874: clathrin heavy chain 1 isoform X1 [K04646]
cltca (125982630): clathrin, heavy chain a (Hc) [K04646]
cltcl1 (125993955): clathrin heavy chain 1 isoform X1 [K04646]
mcoln2 (125969572): mucolipin 2 [K04993]
clcn7 (125983523): H(+)/Cl(-) exchange transporter 7 isoform X1 [K05016]
tlr3 (125969324): toll-like receptor 3 [K05401]
tlr7 (125973618): toll-like receptor 7 [K05404]
abca5 (125991083): ATP-binding cassette, subfamily A (ABC1), member 5 [K05648]
abcb9 (125994748): ATP-binding cassette, subfamily B (MDR/TAP), member 9 [K05656]
pla2g15 (125970240): lysosomal phospholipase A and acyltransferase [K06129; EC 3.1.1.5]
cd63 (125989516): CD63 antigen [K06497]
lamp1a (125966790): lysosome-associated membrane glycoprotein 1a [K06528]
lamp1b (125973926): lysosome-associated membrane glycoprotein 1b [K06528]
lamp2 (125988162): lysosome-associated membrane glycoprotein 2 isoform X1 [K06528]
cd164 (125990217): sialomucin core protein 24 isoform X1 [K06546]
igf2r (125990551): cation-independent mannose-6-phosphate receptor isoform X1 [K06564]
mtor (125988838): serine/threonine-protein kinase mTOR [K07203; EC 2.7.11.1]
rptor (125968739): regulatory-associated protein of mTOR isoform X1 [K07204]
rab7a (125976790): ras-related protein Rab-7a [K07897; EC 3.6.5.2]
125977817: ras-related protein rab7-like [K07897; EC 3.6.5.2]
arl8ba (125976763): ADP-ribosylation factor-like protein 8B-A [K07955]
arl8bb (125976809): ADP-ribosylation factor-like 8Bb [K07955]
slc2a6 (125983528): MFS transporter, SP family, solute carrier family 2 (facilitated glucose transporter), member 6 [K08144]
gnptab (125992500): N-acetylglucosamine-1-phosphotransferase subunits alpha/beta [K08239; EC 2.7.8.17]
mlst8 (125991055): target of rapamycin complex subunit LST8 [K08266]
bloc1s4 (125987051): biogenesis of lysosome-related organelles complex 1 subunit 4 [K08366]
stx17 (125975426): syntaxin 17 [K08491]
snap29 (125993824): synaptosomal-associated protein 29 [K08509]
si:ch73-234b20.5 (125979759): vesicle-associated membrane protein 8 [K08512]
vamp8 (125994317): vesicle-associated membrane protein 8 [K08512]
vamp7 (125976853): vesicle-associated membrane protein 7 [K08515]
ctsz (125976823): cathepsin Z [K08568; EC 3.4.18.1]
125985357: cathepsin Z [K08568; EC 3.4.18.1]
tfe3b (125977215): transcription factor E3b isoform X1 [K09105]
tfe3a (125989508): transcription factor E3a [K09105]
125977360: microphthalmia-associated transcription factor-like isoform X1 [K09455]
125989302: microphthalmia-associated transcription factor-like isoform X1 [K09455]
gnptg (125991139): N-acetylglucosamine-1-phosphate transferase, gamma subunit [K10087]
m6pr (125975777): cation-dependent mannose-6-phosphate receptor [K10089]
hgsnat (125968536): heparan-alpha-glucosaminide N-acetyltransferase isoform X1 [K10532; EC 2.3.1.78]
si:dkey-192p21.6 (125978424): heparan-alpha-glucosaminide N-acetyltransferase [K10532; EC 2.3.1.78]
telo2 (125991734): telomere length regulation protein TEL2 homolog isoform X1 [K11137]
ap2a1 (125983974): AP-2 complex subunit alpha-1 isoform X1 [K11824]
125981882: AP-2 complex subunit beta-1 [K11825]
125985488: AP-2 complex subunit mu-1 [K11826]
ap2s1 (125972429): AP-2 complex subunit sigma-1 [K11827]
slc17a5 (125978256): MFS transporter, ACS family, solute carrier family 17 (sodium-dependent inorganic phosphate cotransporter), member 5 [K12301]
si:ch1073-513e17.1 (125986544): MFS transporter, ACS family, solute carrier family 17 (sodium-dependent inorganic phosphate cotransporter), member 5 [K12301]
entpd4 (125994366): ectonucleoside triphosphate diphosphohydrolase 4 isoform X1 [K12305; EC 3.6.1.6]
mfsd8l1 (125976098): MFS transporter, DHA1 family, ceroid-lipofuscinosis neuronal protein 7 [K12307]
mfsd8 (125977832): MFS transporter, DHA1 family, ceroid-lipofuscinosis neuronal protein 7 [K12307]
125984597: MFS transporter, DHA1 family, ceroid-lipofuscinosis neuronal protein 7 [K12307]
glb1 (125969280): beta-galactosidase [K12309; EC 3.2.1.23]
ctbs (125969631): di-N-acetylchitobiase [K12310; EC 3.2.1.-]
man2b1 (125968984): lysosomal alpha-mannosidase isoform X1 [K12311; EC 3.2.1.24]
gaa2 (125969128): lysosomal alpha-glucosidase [K12316; EC 3.2.1.20]
gaa (125983229): lysosomal alpha-glucosidase isoform X1 [K12316; EC 3.2.1.20]
asah1b (125969327): acid ceramidase [K12348; EC 3.5.1.23]
smpd1 (125982666): sphingomyelin phosphodiesterase [K12350; EC 3.1.4.12]
cln6a (125967264): ceroid-lipofuscinosis neuronal protein 6 [K12359]
cln8 (125980592): ceroid-lipofuscinosis neuronal protein 8 [K12360]
hexb (125979287): beta-hexosaminidase subunit beta isoform X1 [K12373; EC 3.2.1.52]
psap (125978063): prosaposin [K12382]
sftpba (125980123): prosaposin [K12382]
sftpbb (125993537): surfactant protein Bb isoform X1 [K12382]
gm2a (125980213): ganglioside GM2 activator [K12383]
125979562: lysosome membrane protein 2 [K12384]
scarb2c (125980079): lysosome membrane protein 2 [K12384]
scarb2a (125994055): lysosome membrane protein 2 [K12384]
npc1 (125984751): Niemann-Pick C1 protein [K12385]
ctns (125975374): cystinosin isoform X1 [K12386]
125974929: lysosomal-associated transmembrane protein [K12387]
laptm4b (125987289): lysosomal-associated transmembrane protein [K12387]
laptm4a (125990281): lysosomal-associated transmembrane protein [K12387]
125977347: sortilin [K12388]
sort1b (125988042): sortilin [K12388]
si:dkey-159a18.1 (125992033): sortilin [K12388]
cln3 (125983995): battenin [K12389]
cln5 (125973447): ceroid-lipofuscinosis neuronal protein 5 [K12390]
ap1g1 (125967536): AP-1 complex subunit gamma-1 [K12391]
ap1g2 (125984477): AP-1 complex subunit gamma-1 [K12391]
ap1b1 (125965869): AP-1 complex subunit beta-1 [K12392]
ap1m2 (125969225): AP-1 complex subunit mu [K12393]
ap1m3 (125974324): AP-1 complex subunit mu [K12393]
ap1m1 (125985192): AP-1 complex subunit mu [K12393]
ap1s3a (125972181): AP-1 complex subunit sigma-3 [K12395]
ap3d1 (125966091): AP-3 complex subunit delta [K12396]
125971232: AP-3 complex subunit beta [K12397]
ap3b1a (125979369): AP-3 complex subunit beta [K12397]
ap3m1 (125978354): AP-3 complex subunit mu-1 [K12398]
ap3s2 (125966737): AP-3 complex subunit sigma [K12399]
125994701: AP-3 complex subunit sigma [K12399]
ap4e1 (125970084): AP-4 complex subunit epsilon-1 [K12400]
ap4b1 (125987856): AP-4 complex subunit beta-1 [K12401]
ap4m1 (125982347): AP-4 complex subunit mu-1 [K12402]
ap4s1 (125980758): AP-4 complex subunit sigma-1 [K12403]
125969140: ADP-ribosylation factor-binding protein GGA [K12404]
gga3a (125969573): ADP-ribosylation factor-binding protein GGA [K12404]
gga3b (125984038): ADP-ribosylation factor-binding protein GGA [K12404]
gga1 (125984110): ADP-ribosylation factor-binding protein GGA [K12404]
si:ch211-122f10.4 (125967600): cathepsin A-like isoform X1 [K13289; EC 3.4.16.5]
ctsa (125977314): lysosomal protective protein isoform X1 [K13289; EC 3.4.16.5]
125980683: Niemann-Pick C2 protein [K13443]
sumf1 (125977849): formylglycine-generating enzyme [K13444; EC 1.8.3.7]
tpcn2 (125966886): two pore calcium channel protein 2 [K14077]
slc36a1 (125986312): solute carrier family 36 (proton-coupled amino acid transporter) [K14209]
acp5a (125968411): tartrate-resistant acid phosphatase type 5a isoform X1 [K14379; EC 3.1.3.2]
acp2 (125988354): lysosomal acid phosphatase [K14410; EC 3.1.3.2]
slc15a4 (125993698): solute carrier family 15 (peptide/histidine transporter), member 3/4 [K14638]
slc38a9 (125979813): solute carrier family 38 (sodium-coupled neutral amino acid transporter), member 9 [K14995]
slc29a3 (125978597): solute carrier family 29 (equilibrative nucleoside transporter), member 1/2/3 [K15014]
125978953: solute carrier family 29 (equilibrative nucleoside transporter), member 1/2/3 [K15014]
125982550: solute carrier family 29 (equilibrative nucleoside transporter), member 1/2/3 [K15014]
tfeb (125977421): transcription factor EB isoform X1 [K15590]
akt1s1 (125983784): proline-rich AKT1 substrate 1 [K16184]
rraga (125982760): Ras-related GTP-binding protein A/B [K16185]
rragca (125975877): Ras-related GTP-binding protein C/D [K16186]
125987152: Ras-related GTP-binding protein C/D [K16186]
lamtor5 (125988072): ragulator complex protein LAMTOR5 [K16344]
bloc1s2 (125972190): biogenesis of lysosome-related organelles complex 1 subunit 2 [K16750]
tpcn1 (125994263): two pore calcium channel protein 1 [K16896]
vps26a (125966777): vacuolar protein sorting-associated protein 26A/B [K18466]
125972739: vacuolar protein sorting-associated protein 26A/B [K18466]
vps26bl (125981865): vacuolar protein sorting-associated protein 26A/B [K18466]
vps29 (125980613): vacuolar protein sorting-associated protein 29 [K18467]
vps35 (125966963): vacuolar protein sorting-associated protein 35 [K18468]
ap5b1 (125976991): AP-5 complex subunit beta-1 [K19022]
ap5m1 (125980707): AP-5 complex subunit mu-1 [K19023]
ap5s1 (125980655): AP-5 complex subunit sigma-1 [K19024]
ap5z1 (125983124): AP-5 complex subunit zeta-1 isoform X1 [K19025]
spg11 (125970466): spatacsin [K19026]
zfyve26 (125981131): zinc finger FYVE domain-containing protein 26 [K19027]
vps13c (125966951): vacuolar protein sorting-associated protein 13A/C [K19525]
vps13a (125994404): vacuolar protein sorting-associated protein 13A/C [K19525]
snapin (125987178): SNARE-associated protein Snapin [K20002]
osbpl1a (125967019): oxysterol-binding protein-related protein 1/2 [K20174]
125985522: oxysterol-binding protein-related protein 1/2 [K20174]
osbpl2b (125988999): oxysterol-binding protein-related protein 1/2 [K20174]
vps11 (125982032): vacuolar protein sorting-associated protein 11 homolog [K20179]
vps16 (125989287): vacuolar protein sorting-associated protein 16 homolog [K20180]
vps18 (125990347): vacuolar protein sorting-associated protein 18 homolog [K20181]
vps33a (125993583): vacuolar protein sorting-associated protein 33A [K20182]
vps39 (125980975): vam6/Vps39-like protein isoform X1 [K20183]
vps41 (125985947): vacuolar protein sorting-associated protein 41 homolog isoform X1 [K20184]
bloc1s1 (125977043): biogenesis of lysosome-related organelles complex 1 subunit 1 [K20185]
bloc1s5 (125985761): biogenesis of lysosome-related organelles complex 1 subunit 5 [K20187]
bloc1s6 (125967752): biogenesis of lysosome-related organelles complex 1 subunit 6 [K20188]
dtnbp1a (125975058): dysbindin [K20189]
dtnbp1b (125986641): dysbindin [K20189]
lamtor1 (125972335): ragulator complex protein LAMTOR1 [K20397]
lamtor2 (125975322): ragulator complex protein LAMTOR2 [K20398]
lamtor4 (125992465): ragulator complex protein LAMTOR4 [K20399]
deptor (125974801): DEP domain-containing mTOR-interacting protein [K20402]
si:dkeyp-97e7.9 (125977217): DEP domain-containing mTOR-interacting protein [K20402]
tti1 (125989048): TELO2-interacting protein 1 homolog [K20403]
osbpl6 (125973365): oxysterol-binding protein-related protein 3/6/7 [K20463]
osbpl3b (125975887): oxysterol-binding protein-related protein 3/6/7 [K20463]
125984222: oxysterol-binding protein-related protein 3/6/7 [K20463]
125986726: oxysterol-binding protein-related protein 3/6/7 [K20463]
osbpl7 (125991489): oxysterol-binding protein-related protein 3/6/7 [K20463]
osbpl5 (125970352): oxysterol-binding protein-related protein 5 [K20464]
kxd1 (125971270): KxDL motif-containing protein 1 [K20818]
borcs5 (125970951): BLOC-1 related complex subunit 5 [K20819]
borcs6 (125988733): BLOC-1 related complex subunit 6 [K20820]
borcs8 (125971138): BLOC-1 related complex subunit 8 [K20822]
fig4a (125989823): polyphosphoinositide phosphatase [K22913; EC 3.1.3.-]
plekhm1 (125991079): pleckstrin homology domain-containing family M member 1 [K23282]
ostm1 (125989936): osteopetrosis-associated transmembrane protein 1 (chloride channel 7 beta subunit) [K23863]
dmxl2 (125967115): rabconnectin-3a [K24155]
dmxl1 (125993716): rabconnectin-3a [K24155]
rogdi (125983967): protein rogdi [K24628]
125979688: rabconnectin-3b [K24738]
tmem175 (125994029): TMEM175 potassium channel family protein [K24915]
si:ch211-15d5.11 (125980437): nuclear receptor coactivator 7 [K25442]
ncoa7b (125990008): nuclear receptor coactivator 7 [K25442]
gpr155a (125973370): lysosomal cholesterol signaling protein [K28455]
125978782: lysosomal cholesterol signaling protein [K28455]
